One subsystem of EMBL GEMs Thermus caliditerrae YIM 77777, a genome-scale metabolic model of Thermus caliditerrae YIM 77777: 8 reactions and 4 genes.
The model file names no subsystems; reactions are grouped by the subsystem or pathway that their identifiers have in BiGG, VMH, KEGG or MetaCyc, so a group may be only a fragment of its pathway.

reaction | equation | compartment | EC | gene rule | PMID
3  nucleotidase  3  AMP | H2O + 3'-AMP -> Adenosine + Phosphate | cytosol | 3.1.3.6 | WP_038049570.1 | -
3  nucleotidase  3  UMP | H2O + 3'-UMP -> Phosphate + Uridine | cytosol | 3.1.3.6 | WP_038049570.1 | -
3  nucleotidase  3  cMP | H2O + 3'-cmp -> Cytidine + Phosphate | cytosol | 3.1.3.6 | WP_038049570.1 | -
3  nucleotidase  guanosine 3  phosphate | H2O + 3'-GMP -> Guanosine + Phosphate | cytosol | 3.1.3.6 | WP_038049570.1 | -
Deoxycytidine kinase | ATP + Deoxycytidine -> ADP + DCMP + H+ | cytosol | 2.7.1.145, 2.7.1.213, 2.7.1.74 | WP_038045836.1 | -
Deoxyinosine kinase | ATP + Deoxyinosine -> ADP + DIMP | cytosol | - | WP_038049360.1 | -
NAD kinase  dTTP | DTTP + NAD+ -> DTDP + H+ + NADP+ | cytosol | 2.7.1.23 | - | -
Phosphoribosylaminoimidazole synthetase | ATP + 2-(Formamido)-N1-(5-phospho-D-ribosyl)acetamidine -> ADP + 5-amino-1-(5-phospho-D-ribosyl)imidazole + H+ + Phosphate | cytosol | 6.3.3.1 | WP_038048793.1 | -

Genes: WP_038049570.1, WP_038045836.1, WP_038049360.1, WP_038048793.1

Subsystem: Nucleotides and nucleic acids